A pathway in Gallus gallus.

Steps of the pathway:
- Intestines leads to Folic acid (dashed line)
- Folic acid -- Folic acid (catalysed by SLC46A1; linked disease: Heriditary folate malabsorption)
- Folic acid is converted to DHF (catalysed by DHFR; linked disease: DHFR deficiency; PMID 30587505)
- DHF is converted to THF (catalysed by DHFR; PMID 30587505)
- THF is converted to qDHF (catalysed by QDPR; linked disease: QDPRD; PMID 30587505)
- THF + serine is converted to 5,10-Methylene-THF + glycine (catalysed by SHMT, MTHFD1, SHMT1; linked disease: NEDCASB; Rhea 15483; PMID 30587505)
- THF + N-formimidoyl-L-glutamate is converted to 5-formimino-THF + L-glutamic acid (catalysed by FTCD; linked disease: FIGLU-uria; Rhea 15099)
- qDHF is converted to 7.8-dihydropterin + iminium ion (PMID 30587505)
- 7.8-dihydropterin is converted to p-amino-benzoyl-polyglutamate + formaldehyde (PMID 30587505)
- 5,10-Methylene-THF + dUMP is converted to DHF + dTMP (catalysed by TS; Rhea 12105)
- 5,10-Methylene-THF is converted to 5-Methyl-THF (catalysed by MTHFR; linked disease: MTHFR deficiency)
- 5-Methyl-THF + Homocysteine + Vitamin B12 is converted to THF + Methionine (catalysed by MTR)
- 5-Methyl-THF -- 5-Methyl-THF (catalysed by SLC19A1; linked disease: Reduced folate carrier deficiency; Rhea 60461)
- 5-Methyl-THF -- 5-Methyl-THF (catalysed by FOLR1; linked disease: Folate receptor alpha deficiency)
- 5-formimino-THF is converted to 5,10-Methenyl-THF + NH₄⁺ (catalysed by FTCD; linked disease: FIGLU-uria; Rhea 22737)
- 5,10-Methenyl-THF <=> 10-Formyl-THF (catalysed by (MTHFD1, MTHFCH, MTHFD2, MTHFD2L); Rhea 23703)
- 5,10-Methenyl-THF + GAR is converted to THF + Formyl-GAR (catalysed by GART)
- 5,10-Methenyl-THF is converted to 5-Formyl-THF (catalysed by SHMT1; Rhea 10490; PMID 30587505)
- 5,10-Methenyl-THF <=> 5,10-Methylene-THF (catalysed by MTHFD1; linked disease: MTHFD1 deficiency)
- 10-Formyl-THF is converted to THF + CO₂ (catalysed by ALDH1L1, ALDH1L2; linked disease: FTHFDH; Rhea 10181)
- 10-Formyl-THF + AICAR is converted to THF + FAICAR (catalysed by ATIC; linked disease: ATIC Deficiency)
- 10-Formyl-THF <=> 5-Formyl-THF (catalysed by FTHFI)
- THF -- THF
- 5-Formyl-THF is converted to 5,10-Methenyl-THF (catalysed by MTHFS; linked disease: MTHFS deficiency; Rhea 10489; PMID 30587505)
- FAICAR leads to [Purine metabolism]
- dTMP leads to [Pyrimidine metabolism]
- Formyl-GAR leads to AICAR (dashed line)
- MTHFD1 leads to MTHFD1 deficiency
- Methionine is converted to SAM
- SAM is converted to SAH + ([DNA methylation], [Protein methylation])
- SAH is converted to Homocysteine

Gene products (17): MTHFD1, QDPR, SHMT1, GART, MTHFS, SLC46A1, FOLR1, ATIC, TS, MTR, FTCD, DHFR, MTHFR, SLC19A1, ALDH1L2, MTHFD2, MTHFD2L

Small molecules: SAM (CHEBI:67040), serine (CHEBI:17115), THF (CHEBI:20506), 5-Methyl-THF (CHEBI:15641), NH₄⁺ (CHEBI:28938), L-glutamic acid (CHEBI:16015), SAH (CHEBI:16680), CO₂ (CHEBI:16526), glycine (CHEBI:15428), N-formimidoyl-L-glutamate (CHEBI:58928), Homocysteine (CHEBI:17230), DHF (CHEBI:15633), Methionine (CHEBI:16643), Folic acid (CHEBI:27470), 5,10-Methylene-THF (CHEBI:1989), Vitamin B12 (CHEBI:30411), 5-formimino-THF (CHEBI:15639), 5,10-Methenyl-THF (CHEBI:15638), GAR (CHEBI:18349), Formyl-GAR (CHEBI:18272), AICAR (CHEBI:2030), FAICAR (CHEBI:18381), 10-Formyl-THF (CHEBI:15637), 5-Formyl-THF (CHEBI:15640), dTMP (CHEBI:17013), dUMP (CHEBI:17622), qDHF (Wikidata Q117085463), p-amino-benzoyl-polyglutamate, 7.8-dihydropterin (CHEBI:64277), iminium ion (CHEBI:35286), formaldehyde (CHEBI:1684)

This is the pathway: Disorders of folate metabolism and transport
Organism: Gallus gallus. WikiPathways WP4259.
This pathway was inferred from Homo sapiens pathway WP4259.gpml (WP4259_r140805) with a 82.0% conversion rate.
Classified as: vitamin metabolic disorder; hepatocyte; vitamin B12 deficiency; cerebral folate receptor alpha deficiency; disease pathway; methylenetetrahydrofolate reductase deficiency pathway; glutamate formiminotransferase deficiency; megaloblastic anemia; central nervous system neuron; folate metabolic pathway

Folates play an essential role in one-carbon methyl transfer reactions, mediating several biological processes (e.g. DNA synthesis, epigentics by methylation, embryonic central nervous system development, cata-/anabolism of amino acids, and anabolism of thymidines, purines, and neurotransmitters. The biologically active folic acid derivative is 5,6,7,8-tetrahydrofolate (THF). Dietary folate is absorbed in the intestine, and stored in the liver for few months. [rephrased from chapter 10 of Blau et al, ISBN 3642403360 (978-3642403361)]. 

For more detail on MTHFR deficiency, please visit WP4288.

Linked pathways: Pyrimidine metabolism; DNA methylation; Purine metabolism; Protein methylation
Diagram labels: Legend; Disease; Metabolite; Protein; Pathway; Conversion; Stimulation; Liver; Catalysis; spontaneous; Connection to disease; Brain
Notes on components:
- MTHFD1: Found based on EC code for MTHFCH, information in UniProt describes this reaction.
- MTHFCH: MTHFCH: methenyl-THF cyclohydrolase
- N-formimidoyl-L-glutamate: Based on Rhea, the side metabolite is not Histidine
- FOLR1: AKA Folate receptor alpha
- ATIC: AKA ATIC, PURH
- ALDH1L1: AKA FTHFD, cytosolic
- SHMT: AKA SHMT2; Rhea and UniProt confirm the '2' addition, whereas the Blau book chapter only mentions SHMT.
- qDHF: AKA quinoid DHF; SMILES: Nc1-n=C2NCC(CNc3ccc(cc3)C(=O)N[C@@H](CCC(O)=O)C(O)=O)N=c2C(=O)N=1
- p-amino-benzoyl-polyglutamate: Reference [PMID:30587505] does not provide info on stereochemistry
- 7.8-dihydropterin: Reference [PMID:30587505] does not provide info on stereochemistry
- SLC19A1: AKA Folate receptor alpha
- ALDH1L2: AKA FTHFD, mitochondrial
- MTHFD2: Found based on EC code for MTHFCH, information in UniProt describes this reaction.
- MTHFD2L: Found based on EC code for MTHFCH, information in UniProt describes this reaction.
Literature for components:
- p-amino-benzoyl-polyglutamate: PMID 30587505
- 7.8-dihydropterin: PMID 30587505
References:
- Yuxiang Zheng et al. (2019) Toward a better understanding of folate metabolism in health and disease J Exp Med .. PMID 30587505
- Fernando Scaglia et al. (2014) Disorders of Folate Metabolism and Transport Physician's Guide to the Diagnosis, Treatment, and Follow-Up of Inherited Metabolic diseases, chapter 10. ISBN 9783642403361